EMBL GEMs Salinicola socius SMB35: Fructose and mannose metabolism
Organism: Salinicola socius SMB35
3 reactions and 3 genes.
The model file names no subsystems; reactions are grouped by the subsystem or pathway that their identifiers have in BiGG, VMH, KEGG or MetaCyc, so a group may be only a fragment of its pathway.

1. D Fructose 1 phosphate D glyceraldehyde 3 phosphate lyase, EC 4.1.2.13
   D-Fructose 1-phosphate <=> Dihydroxyacetone phosphate + D-Glyceraldehyde  (cytosol)
   Genes: WP_075571432.1

2. Mannose 1 phosphate guanylyltransferase, EC 2.7.7.13
   GTP + H+ + D-Mannose 1-phosphate => GDP-D-mannose + Diphosphate  (cytosol)
   Genes: WP_075570818.1

3. D sorbitol dehydrogenase  D fructose producing, EC 1.1.1.15
   NAD+ + D-Sorbitol => D-Fructose + H+ + NADH  (cytosol)
   Genes: WP_075569417.1